Lysine metabolism in Rickettsia amblyommatis Ac37
Subsystem of EMBL GEMs Rickettsia amblyommatis Ac37, a genome-scale metabolic model of Rickettsia amblyommatis Ac37. It holds 6 reactions and 3 genes.
The model file names no subsystems; reactions are grouped by the subsystem or pathway that their identifiers have in BiGG, VMH, KEGG or MetaCyc, so a group may be only a fragment of its pathway.

1. Lysine oxygenase, EC 1.13.12.2
   L-Lysine + O2 → CO2 + H+ + H2O + 5-Aminopentanamide  (cytosol)

2. APENTAMAH, EC 3.5.1.30
   H2O + 5-Aminopentanamide → 5-Aminopentanoate + Ammonia  (cytosol)

3. 5-aminopentanoate:2-oxoglutarate aminotransferase, EC 2.6.1.48
   2-Oxoglutarate + 5-Aminopentanoate ⇌ L-Glutamate + 5-Oxopentanoate  (cytosol)

4. Glutarate-semialdehyde:NAD+ oxidoreductase, EC 1.2.1.20
   H2O + NAD+ + 5-Oxopentanoate → 2 H+ + NADH + Glutarate  (cytosol)
   Genes: WP_014392648.1 or WP_045800537.1

5. Glutaryl-CoA synthetase, EC 6.2.1.6
   ATP + CoA + Glutarate → ADP + Phosphate + Glutaryl-CoA  (cytosol)
   Genes: WP_045800311.1

6. Glutaryl-CoA dehydrogenase (citosol), EC 1.3.99.7
   FAD + H+ + Glutaryl-CoA → Crotonoyl-CoA + CO2 + FADH2  (cytosol)